A KEGG organism pathway
Organism: Leucobacter allii (Prokaryotes > Bacteria > Actinomycetota > Leucobacter)
The steps and any description are KEGG's general ones. This genome's genes are matched to them by orthology.

Genes:
  mfd (MUN78_04275): transcription-repair coupling factor [K03723; EC 5.6.2.4]
  uvrA (MUN78_06665): excinuclease ABC subunit UvrA [K03701]
  uvrB (MUN78_06680): excinuclease ABC subunit UvrB [K03702]
  uvrC (MUN78_06660): excinuclease ABC subunit UvrC [K03703]
  MUN78_03955: UvrD-helicase domain-containing protein [K03657; EC 5.6.2.4]
  MUN78_08810: ATP-dependent helicase [K03657; EC 5.6.2.4]
  MUN78_08825: ATP-dependent helicase [K03657; EC 5.6.2.4]
  polA (MUN78_06050): DNA polymerase I [K02335; EC 2.7.7.7]
  ligA (MUN78_08555): NAD-dependent DNA ligase LigA [K01972; EC 6.5.1.2]
  MUN78_12100: DEAD/DEAH box helicase [K10843; EC 5.6.2.4]

The pathway described above: Nucleotide excision repair - Leucobacter allii
KEGG pathway lall03420
Class: Genetic Information Processing > Replication and repair

Nucleotide excision repair (NER) is a mechanism to recognize and repair bulky DNA damage caused by compounds, environmental carcinogens, and exposure to UV-light. In humans hereditary defects in the NER pathway are linked to at least three diseases: xeroderma pigmentosum (XP), Cockayne syndrome (CS), and trichothiodystrophy (TTD). The repair of damaged DNA involves at least 30 polypeptides within two different sub-pathways of NER known as transcription-coupled repair (TCR-NER) and global genome repair (GGR-NER). TCR refers to the expedited repair of lesions located in the actively transcribed strand of genes by RNA polymerase II (RNAP II). In GGR-NER the first step of damage recognition involves XPC-hHR23B complex together with XPE complex (in prokaryotes, uvrAB complex). The following steps of GGR-NER and TCR-NER are similar.
